A KEGG organism pathway
Organism: Mustela lutreola (European mink) (Eukaryotes > Animals > Mammals > Carnivora)
Derived from the reference map by orthology, which does not show that the pathway is active here.

Reaction sequence 1
1. L-Leucine <=> 4-Methyl-2-oxopentanoate. L-Leucine + 2-Oxoglutarate <=> 4-Methyl-2-oxopentanoate + L-Glutamate (R01090, EC 2.6.1.42). Catalysed by branched-chain amino acid aminotransferase: BCAT1 (131838924), BCAT2 (131817772).
2. 4-Methyl-2-oxopentanoate + Enzyme N6-(lipoyl)lysine => [Dihydrolipoyllysine-residue (2-methylpropanoyl)transferase] S-(3-methylbutanoyl)dihydrolipoyllysine. 4-Methyl-2-oxopentanoate + Thiamin diphosphate <=> 3-Methyl-1-hydroxybutyl-ThPP + CO2 (R07601, EC 1.2.4.4). Catalysed by 2-oxoisovalerate dehydrogenase E1 component subunit alpha: BCKDHA (131817778); 2-oxoisovalerate dehydrogenase E1 component subunit beta: BCKDHB (131833657). Then: 3-Methyl-1-hydroxybutyl-ThPP + Enzyme N6-(lipoyl)lysine <=> [Dihydrolipoyllysine-residue (2-methylpropanoyl)transferase] S-(3-methylbutanoyl)dihydrolipoyllysine + Thiamin diphosphate (R07602, EC 1.2.4.4). Catalysed by 2-oxoisovalerate dehydrogenase E1 component subunit alpha: BCKDHA; 2-oxoisovalerate dehydrogenase E1 component subunit beta: BCKDHB.
3. [Dihydrolipoyllysine-residue (2-methylpropanoyl)transferase] S-(3-methylbutanoyl)dihydrolipoyllysine => 3-Methylbutanoyl-CoA + Enzyme N6-(dihydrolipoyl)lysine. 3-Methylbutanoyl-CoA + Enzyme N6-(dihydrolipoyl)lysine <=> CoA + [Dihydrolipoyllysine-residue (2-methylpropanoyl)transferase] S-(3-methylbutanoyl)dihydrolipoyllysine (R04097, EC 2.3.1.168). Catalysed by 2-oxoisovalerate dehydrogenase E2 component (dihydrolipoyl transacylase): DBT (131809440).
4. Enzyme N6-(dihydrolipoyl)lysine => Enzyme N6-(lipoyl)lysine. Enzyme N6-(dihydrolipoyl)lysine + NAD+ <=> Enzyme N6-(lipoyl)lysine + NADH + H+ (R07618, EC 1.8.1.4). Catalysed by dihydrolipoyl dehydrogenase: DLD (131829233).
5. From the product of step 3: 3-Methylbutanoyl-CoA => 3-Methylcrotonyl-CoA. 3-Methylbutanoyl-CoA + FAD <=> 3-Methylcrotonyl-CoA + FADH2 (R04095, EC 1.3.8.4, 1.3.8.7). Catalysed by acyl-CoA dehydrogenase: ACADM (131809457); isovaleryl-CoA dehydrogenase: IVD (131836111).
6. 3-Methylcrotonyl-CoA => 3-Methylglutaconyl-CoA. ATP + 3-Methylcrotonyl-CoA + HCO3- <=> ADP + Orthophosphate + 3-Methylglutaconyl-CoA (R04138, EC 6.4.1.4). Catalysed by 3-methylcrotonyl-CoA carboxylase alpha subunit: MCCC1 (131824821); 3-methylcrotonyl-CoA carboxylase beta subunit: MCCC2 (131832327).
7. 3-Methylglutaconyl-CoA <=> (S)-3-Hydroxy-3-methylglutaryl-CoA. (S)-3-Hydroxy-3-methylglutaryl-CoA <=> 3-Methylglutaconyl-CoA + H2O (R02085, EC 4.2.1.18). Catalysed by methylglutaconyl-CoA hydratase: AUH (131813088).
8. (S)-3-Hydroxy-3-methylglutaryl-CoA => Acetoacetate. (S)-3-Hydroxy-3-methylglutaryl-CoA <=> Acetyl-CoA + Acetoacetate (R01360, EC 4.1.3.4). Catalysed by hydroxymethylglutaryl-CoA lyase: HMGCLL1 (131834119), HMGCL (131809722).

Reaction sequence 2
1. Propanoyl-CoA => (S)-Methylmalonyl-CoA. ATP + Propanoyl-CoA + HCO3- <=> ADP + Orthophosphate + (S)-Methylmalonyl-CoA (R01859, EC 6.4.1.3). Catalysed by propionyl-CoA carboxylase alpha subunit: PCCA (131813455); propionyl-CoA carboxylase beta subunit: PCCB (131824572).
2. (S)-Methylmalonyl-CoA <=> (R)-Methylmalonyl-CoA. (R)-Methylmalonyl-CoA <=> (S)-Methylmalonyl-CoA (R02765, EC 5.1.99.1). Catalysed by methylmalonyl-CoA/ethylmalonyl-CoA epimerase: MCEE (131835709).
3. (R)-Methylmalonyl-CoA <=> Succinyl-CoA (R00833, EC 5.4.99.2). Catalysed by methylmalonyl-CoA mutase: MMUT (131834076).

Further reactions
3-Methyl-2-oxobutanoic acid + Thiamin diphosphate => 2-Methyl-1-hydroxypropyl-ThPP. 3-Methyl-2-oxobutanoic acid + Thiamin diphosphate <=> 2-Methyl-1-hydroxypropyl-ThPP + CO2 (R07599, EC 1.2.4.4). Catalysed by 2-oxoisovalerate dehydrogenase E1 component subunit alpha: BCKDHA; 2-oxoisovalerate dehydrogenase E1 component subunit beta: BCKDHB.
2-Methyl-1-hydroxypropyl-ThPP + Enzyme N6-(lipoyl)lysine <=> [Dihydrolipoyllysine-residue (2-methylpropanoyl)transferase] S-(2-methylpropanoyl)dihydrolipoyllysine + Thiamin diphosphate (R07600, EC 1.2.4.4). Catalysed by 2-oxoisovalerate dehydrogenase E1 component subunit alpha: BCKDHA; 2-oxoisovalerate dehydrogenase E1 component subunit beta: BCKDHB.
(S)-3-Methyl-2-oxopentanoic acid + Thiamin diphosphate => 2-Methyl-1-hydroxybutyl-ThPP. (S)-3-Methyl-2-oxopentanoic acid + Thiamin diphosphate <=> 2-Methyl-1-hydroxybutyl-ThPP + CO2 (R07603, EC 1.2.4.4). Catalysed by 2-oxoisovalerate dehydrogenase E1 component subunit alpha: BCKDHA; 2-oxoisovalerate dehydrogenase E1 component subunit beta: BCKDHB.
Enzyme N6-(lipoyl)lysine + 2-Methyl-1-hydroxybutyl-ThPP => [Dihydrolipoyllysine-residue (2-methylpropanoyl)transferase] S-(2-methylbutanoyl)dihydrolipoyllysine + Thiamin diphosphate. 2-Methyl-1-hydroxybutyl-ThPP + Enzyme N6-(lipoyl)lysine <=> [Dihydrolipoyllysine-residue (2-methylpropanoyl)transferase] S-(2-methylbutanoyl)dihydrolipoyllysine + Thiamin diphosphate (R07604, EC 1.2.4.4). Catalysed by 2-oxoisovalerate dehydrogenase E1 component subunit alpha: BCKDHA; 2-oxoisovalerate dehydrogenase E1 component subunit beta: BCKDHB.
[Dihydrolipoyllysine-residue (2-methylpropanoyl)transferase] S-(2-methylbutanoyl)dihydrolipoyllysine => (S)-2-Methylbutanoyl-CoA + Enzyme N6-(dihydrolipoyl)lysine. (S)-2-Methylbutanoyl-CoA + Enzyme N6-(dihydrolipoyl)lysine <=> CoA + [Dihydrolipoyllysine-residue (2-methylpropanoyl)transferase] S-(2-methylbutanoyl)dihydrolipoyllysine (R03174, EC 2.3.1.168). Catalysed by 2-oxoisovalerate dehydrogenase E2 component (dihydrolipoyl transacylase): DBT.
(S)-2-Methylbutanoyl-CoA => 2-Methylbut-2-enoyl-CoA. (S)-2-Methylbutanoyl-CoA + Acceptor <=> 2-Methylbut-2-enoyl-CoA + Reduced acceptor (R03172, EC 1.3.8.1, 1.3.8.5, 1.3.8.7). Catalysed by butyryl-CoA dehydrogenase: ACADS (131811073); acyl-CoA dehydrogenase: ACADM; short-chain 2-methylacyl-CoA dehydrogenase: ACADSB (131830586).
2-Methylbut-2-enoyl-CoA => (2S,3S)-3-Hydroxy-2-methylbutanoyl-CoA. (2S,3S)-3-Hydroxy-2-methylbutanoyl-CoA <=> 2-Methylbut-2-enoyl-CoA + H2O (R04204, EC 4.2.1.17). Catalysed by enoyl-CoA hydratase: ECHS1 (131830494); enoyl-CoA hydratase / 3-hydroxyacyl-CoA dehydrogenase / 3,2-trans-enoyl-CoA isomerase: EHHADH (131824775); enoyl-CoA hydratase / long-chain 3-hydroxyacyl-CoA dehydrogenase: HADHA (131807278).
(2S,3S)-3-Hydroxy-2-methylbutanoyl-CoA <=> 2-Methylacetoacetyl-CoA. (2S,3S)-3-Hydroxy-2-methylbutanoyl-CoA + NAD+ <=> 2-Methylacetoacetyl-CoA + NADH + H+ (R04203, EC 1.1.1.178, 1.1.1.35). Catalysed by 3-hydroxyacyl-CoA dehydrogenase: HADH (131829517); enoyl-CoA hydratase / 3-hydroxyacyl-CoA dehydrogenase / 3,2-trans-enoyl-CoA isomerase: EHHADH; 3-hydroxyacyl-CoA dehydrogenase / 3-hydroxy-2-methylbutyryl-CoA dehydrogenase: HSD17B10 (131822124).
2-Methylacetoacetyl-CoA => Propanoyl-CoA + Acetyl-CoA. Propanoyl-CoA + Acetyl-CoA <=> CoA + 2-Methylacetoacetyl-CoA (R00927, EC 2.3.1.16). Catalysed by acetyl-CoA acyltransferase 2: ACAA2 (131810871); acetyl-CoA acyltransferase: HADHB (131807279); acetyl-CoA acyltransferase 1: ACAA1 (131824369).
Acetyl-CoA <=> Acetoacetyl-CoA. 2 Acetyl-CoA <=> CoA + Acetoacetyl-CoA (R00238, EC 2.3.1.16, 2.3.1.9). Catalysed by acetyl-CoA C-acetyltransferase: ACAT1 (131835307), ACAT2 (131833403); acetyl-CoA acyltransferase 2: ACAA2; acetyl-CoA acyltransferase: HADHB; acetyl-CoA acyltransferase 1: ACAA1.
Acetyl-CoA + Acetoacetyl-CoA => (S)-3-Hydroxy-3-methylglutaryl-CoA. (S)-3-Hydroxy-3-methylglutaryl-CoA + CoA <=> Acetyl-CoA + H2O + Acetoacetyl-CoA (R01978, EC 2.3.3.10). Catalysed by hydroxymethylglutaryl-CoA synthase: HMGCS1 (131831714), HMGCS2 (131809860).
[Dihydrolipoyllysine-residue (2-methylpropanoyl)transferase] S-(2-methylpropanoyl)dihydrolipoyllysine => 2-Methylpropanoyl-CoA + Enzyme N6-(dihydrolipoyl)lysine. 2-Methylpropanoyl-CoA + Enzyme N6-(dihydrolipoyl)lysine <=> CoA + [Dihydrolipoyllysine-residue (2-methylpropanoyl)transferase] S-(2-methylpropanoyl)dihydrolipoyllysine (R02662, EC 2.3.1.168). Catalysed by 2-oxoisovalerate dehydrogenase E2 component (dihydrolipoyl transacylase): DBT.
2-Methylpropanoyl-CoA => 2-Methylprop-2-enoyl-CoA. 2-Methylpropanoyl-CoA + Acceptor <=> 2-Methylprop-2-enoyl-CoA + Reduced acceptor (R02661, EC 1.3.8.1, 1.3.8.5, 1.3.8.7, 1.3.99.-). Catalysed by butyryl-CoA dehydrogenase: ACADS; acyl-CoA dehydrogenase: ACADM; short-chain 2-methylacyl-CoA dehydrogenase: ACADSB; isobutyryl-CoA dehydrogenase: ACAD8 (131838810).
2-Methylprop-2-enoyl-CoA => (S)-3-Hydroxyisobutyryl-CoA. 2-Methylprop-2-enoyl-CoA + H2O <=> (S)-3-Hydroxyisobutyryl-CoA (R04224, EC 4.2.1.17). Catalysed by enoyl-CoA hydratase: ECHS1; enoyl-CoA hydratase / 3-hydroxyacyl-CoA dehydrogenase / 3,2-trans-enoyl-CoA isomerase: EHHADH; enoyl-CoA hydratase / long-chain 3-hydroxyacyl-CoA dehydrogenase: HADHA.
(S)-3-Hydroxyisobutyryl-CoA => (S)-3-Hydroxyisobutyrate. (S)-3-Hydroxyisobutyryl-CoA + H2O <=> CoA + (S)-3-Hydroxyisobutyrate (R05064, EC 3.1.2.4). Catalysed by 3-hydroxyisobutyryl-CoA hydrolase: HIBCH (131827663).
(S)-3-Hydroxyisobutyrate <=> (S)-Methylmalonate semialdehyde. (S)-3-Hydroxyisobutyrate + NAD+ <=> (S)-Methylmalonate semialdehyde + NADH + H+ (R05066, EC 1.1.1.31). Catalysed by 3-hydroxyisobutyrate dehydrogenase: HIBADH (131829550).
(S)-Methylmalonate semialdehyde => Methylmalonate. (S)-Methylmalonate semialdehyde + NAD+ + H2O <=> Methylmalonate + NADH + H+ (R03869, EC 1.2.1.3). Catalysed by aldehyde dehydrogenase (NAD+): ALDH16A1 (131818934), ALDH2 (131811581), ALDH1B1 (131812893), ALDH3A2 (131815795); aldehyde dehydrogenase family 9 member A1: ALDH9A1 (131815098); aldehyde dehydrogenase family 7 member A1: ALDH7A1 (131832544).
Methylmalonate => (R)-Methylmalonyl-CoA. Methylmalonate + CoA + ATP <=> (R)-Methylmalonyl-CoA + AMP + Diphosphate (R03383, EC 6.2.1.-). Catalysed by malonyl-CoA/methylmalonyl-CoA synthetase: ACSF3 (131817426).
(S)-Methylmalonate semialdehyde => Methylmalonate. Methylmalonate + Hydrogen peroxide <=> (S)-Methylmalonate semialdehyde + Oxygen + H2O (R03871, EC 1.2.3.1). Catalysed by aldehyde oxidase: 131827589, 131827590, 131827973.
3-Methylcrotonyl-CoA <=> 3-Hydroxyisovaleryl-CoA. 3-Hydroxyisovaleryl-CoA <=> 3-Methylcrotonyl-CoA + H2O (R04137, EC 4.2.1.17). Catalysed by enoyl-CoA hydratase: ECHS1; enoyl-CoA hydratase / 3-hydroxyacyl-CoA dehydrogenase / 3,2-trans-enoyl-CoA isomerase: EHHADH; enoyl-CoA hydratase / long-chain 3-hydroxyacyl-CoA dehydrogenase: HADHA.
Acetoacetate <=> Acetoacetyl-CoA. Succinyl-CoA + Acetoacetate <=> Succinate + Acetoacetyl-CoA (R00410, EC 2.8.3.5). Catalysed by 3-oxoacid CoA-transferase: OXCT1 (131831702).
Acetoacetate => Acetoacetyl-CoA. ATP + Acetoacetate + CoA <=> AMP + Diphosphate + Acetoacetyl-CoA (R01357, EC 6.2.1.16). Catalysed by acetoacetyl-CoA synthetase: AACS (131811114).
L-Valine <=> 3-Methyl-2-oxobutanoic acid. L-Valine + 2-Oxoglutarate <=> 3-Methyl-2-oxobutanoic acid + L-Glutamate (R01214, EC 2.6.1.42). Catalysed by branched-chain amino acid aminotransferase: BCAT1, BCAT2.
(R)-3-Amino-2-methylpropanoate <=> 2-Methyl-3-oxopropanoate. (R)-3-Amino-2-methylpropanoate + Pyruvate <=> 2-Methyl-3-oxopropanoate + L-Alanine (R02050, EC 2.6.1.40). Catalysed by alanine-glyoxylate transaminase / (R)-3-amino-2-methylpropionate-pyruvate transaminase: AGXT2 (131831648).
2-Methyl-3-oxopropanoate => Propanoyl-CoA. 2-Methyl-3-oxopropanoate + CoA + NAD+ <=> Propanoyl-CoA + CO2 + NADH + H+ (R00922, EC 1.2.1.27). Catalysed by malonate-semialdehyde dehydrogenase (acetylating) / methylmalonate-semialdehyde dehydrogenase: ALDH6A1 (131836883).
L-Isoleucine => (S)-3-Methyl-2-oxopentanoic acid. L-Isoleucine + H2O + Oxygen <=> (S)-3-Methyl-2-oxopentanoic acid + Ammonia + Hydrogen peroxide (R02197, EC 1.4.3.2). Catalysed by L-amino-acid oxidase: 131809419, IL4I1 (131818022).
L-Isoleucine <=> (S)-3-Methyl-2-oxopentanoic acid. L-Isoleucine + 2-Oxoglutarate <=> (S)-3-Methyl-2-oxopentanoic acid + L-Glutamate (R02199, EC 2.6.1.42). Catalysed by branched-chain amino acid aminotransferase: BCAT1, BCAT2.
L-3-Aminoisobutanoate <=> (S)-Methylmalonate semialdehyde. L-3-Aminoisobutanoate + 2-Oxoglutarate <=> (S)-Methylmalonate semialdehyde + L-Glutamate (R04188, EC 2.6.1.22). Catalysed by 4-aminobutyrate aminotransferase / (S)-3-amino-2-methylpropionate transaminase: ABAT (131819678).

Compounds on the reference map, across all species
Acetyl-CoA; Thiamin diphosphate; Succinyl-CoA; Propanoyl-CoA; L-Leucine; 3-Methyl-2-oxobutanoic acid; Acetoacetate; L-Valine; 4-Methyl-2-oxopentanoate; Acetoacetyl-CoA; 2-Methyl-3-oxopropanoate; (S)-3-Hydroxy-3-methylglutaryl-CoA; L-Isoleucine; 2-Methylpropanoyl-CoA; (S)-3-Methyl-2-oxopentanoic acid; (S)-Methylmalonyl-CoA; (R)-3-Amino-2-methylpropanoate; (R)-Methylmalonyl-CoA; Methylmalonate; 3-Methylbutanoyl-CoA; 3-Methylcrotonyl-CoA; 3-Methylglutaconyl-CoA; L-3-Aminoisobutanoate; 2-Methylacetoacetyl-CoA; 2-Methylbut-2-enoyl-CoA; 2-Methylprop-2-enoyl-CoA; (2S,3S)-3-Hydroxy-2-methylbutanoyl-CoA; Branched chain fatty acid; 3-Hydroxyisovaleryl-CoA; (S)-3-Hydroxyisobutyryl-CoA; (S)-3-Hydroxyisobutyrate; (S)-Methylmalonate semialdehyde; Enzyme N6-(lipoyl)lysine; Enzyme N6-(dihydrolipoyl)lysine; 3-Methyl-1-hydroxybutyl-ThPP; [Dihydrolipoyllysine-residue (2-methylpropanoyl)transferase] S-(3-methylbutanoyl)dihydrolipoyllysine; 2-Methyl-1-hydroxypropyl-ThPP; [Dihydrolipoyllysine-residue (2-methylpropanoyl)transferase] S-(2-methylpropanoyl)dihydrolipoyllysine; 2-Methyl-1-hydroxybutyl-ThPP; [Dihydrolipoyllysine-residue (2-methylpropanoyl)transferase] S-(2-methylbutanoyl)dihydrolipoyllysine; (S)-2-Methylbutanoyl-CoA; 3-Hydroxyisovalerate

Name of this pathway: Valine, leucine and isoleucine degradation - Mustela lutreola (European mink)
KEGG pathway mlk00280
Class: Metabolism > Amino acid metabolism

Modules complete in this genome
Leucine degradation, leucine => acetoacetate + acetyl-CoA (M00036)
Propanoyl-CoA metabolism, propanoyl-CoA => succinyl-CoA (M00741)

Related pathways
Citrate cycle (TCA cycle); Pyrimidine metabolism; Valine, leucine and isoleucine biosynthesis; Propanoate metabolism; Terpenoid backbone biosynthesis
